A KEGG organism pathway
Organism: Fulvivirga lutea (Prokaryotes > Bacteria > Bacteroidota > Fulvivirga)
Genes are placed on KEGG's reference pathway by orthology. The organism may not use every step.

Reaction sequence 1 (genes listed for only part of it)
Step 1: D-Glucose 1-phosphate => UDP-glucose. Reaction R00289. No gene is listed for this step.
Step 2: UDP-glucose => Amylose. UDP-glucose + Amylose <=> UDP + Amylose (R00292, EC 2.4.1.11). Catalysed by glycogen synthase: JR347_08775.
Step 3: From the substrate of step 1: D-Glucose 1-phosphate => ADP-glucose. Reaction R00948. No gene is listed for this step.
Step 4: ADP-glucose => Amylose. ADP-glucose + Amylose <=> ADP + Amylose (R02421, EC 2.4.1.21). Catalysed by starch synthase: JR347_05885.
Step 5: Amylose <=> Starch (R02110, EC 2.4.1.18). Catalysed by 1,4-alpha-glucan branching enzyme: JR347_08755.

Further reactions
Starch => D-Glucose 1-phosphate. Starch + Orthophosphate <=> Amylose + D-Glucose 1-phosphate (R02111, EC 2.4.1.1). Catalysed by pullulanase: pulA (JR347_10625).
D-Glucose 1-phosphate <=> D-Glucose 6-phosphate (R08639, EC 5.4.2.2). Catalysed by phosphoglucomutase: JR347_14415.
D-Glucose => D-Glucose 6-phosphate. ATP + D-Glucose <=> ADP + D-Glucose 6-phosphate (R00299, EC 2.7.1.2). Catalysed by glucokinase: JR347_11545.
D-Glucose 6-phosphate <=> D-Fructose 6-phosphate (R00771, EC 5.3.1.9). Catalysed by glucose-6-phosphate isomerase: pgi (JR347_13435).
UDP-glucose + D-Glucose 6-phosphate => alpha,alpha'-Trehalose 6-phosphate. UDP-glucose + alpha-D-Glucose 6-phosphate <=> UDP + alpha,alpha'-Trehalose 6-phosphate (R02737, EC 2.4.1.15). Catalysed by trehalose 6-phosphate synthase/phosphatase: JR347_11345.
alpha,alpha'-Trehalose 6-phosphate => alpha,alpha-Trehalose. alpha,alpha'-Trehalose 6-phosphate + H2O <=> alpha,alpha-Trehalose + Orthophosphate (R02778, EC 3.1.3.12). Catalysed by trehalose 6-phosphate synthase/phosphatase: JR347_11345.
Cellobiose => D-Glucose. Cellobiose + H2O <=> 2 D-Glucose (R00306, EC 3.2.1.21). Catalysed by beta-glucosidase: JR347_12530.
Cellodextrin => Cellobiose + D-Glucose. Cellodextrin + (n-2) H2O <=> (n-2) D-Glucose + Cellobiose (R02887, EC 3.2.1.21). Catalysed by beta-glucosidase: JR347_12530.
Starch <=> Dextrin + Maltose (R02112, EC 3.2.1.1). Catalysed by alpha-amylase: JR347_16260; alpha-amylase: JR347_08760.
Maltose => D-Glucose. Maltose + H2O <=> 2 D-Glucose (R00028, EC 3.2.1.20). Catalysed by alpha-glucosidase: JR347_08770, JR347_11495.
Maltodextrin => Maltose. Maltodextrin + H2O <=> Maltose (R11262, EC 3.2.1.1). Catalysed by alpha-amylase: JR347_16260; alpha-amylase: JR347_08760.
Sucrose => D-Glucose + D-Fructose. Sucrose + H2O <=> D-Fructose + D-Glucose (R00801, EC 3.2.1.20). Catalysed by alpha-glucosidase: JR347_08770, JR347_11495.
1,3-beta-D-Glucan => D-Glucose. 1,3-beta-D-Glucan + H2O <=> D-Glucose + 1,3-beta-D-Glucan (R00308, EC 3.2.1.58). Catalysed by glucan 1,3-beta-glucosidase: JR347_12510.
beta-D-Glucoside => D-Glucose. beta-D-Glucoside + H2O <=> D-Glucose + ROH (R03527, EC 3.2.1.21). Catalysed by beta-glucosidase: JR347_12530.

Name of this pathway: Starch and sucrose metabolism - Fulvivirga lutea
KEGG pathway fuv00500
Class: Metabolism > Carbohydrate metabolism
